RNA processing > RNA surveillance > exosome complex > EXO9 core complex > component RRP45
Brassica oleracea, MapMan bin assignment (PLAZA 5.0)

Identifier: 16.4.1.1.5
Parent bin: RNA processing > RNA surveillance > exosome complex > EXO9 core complex

Genes assigned to this bin (2):
- BolC6t37852H
- BolC8t51141H
